A KEGG organism pathway
Organism: Mangifera indica (mango) (Eukaryotes > Plants > Eudicots > Sumac family)
Genes are placed on KEGG's reference pathway by orthology. The organism may not use every step.

## Reactions
  2-Oxo-3-hydroxy-4-phosphobutanoate <=> O-Phospho-4-hydroxy-L-threonine. O-Phospho-4-hydroxy-L-threonine + 2-Oxoglutarate <=> 2-Oxo-3-hydroxy-4-phosphobutanoate + L-Glutamate (R05085, EC 2.6.1.52). Catalysed by phosphoserine aminotransferase: 123192448, 123199361.
  Pyridoxine phosphate => Pyridoxal phosphate. Pyridoxine phosphate + Oxygen <=> Hydrogen peroxide + Pyridoxal phosphate (R00278, EC 1.4.3.5). Catalysed by pyridoxamine 5'-phosphate oxidase: 123216792, 123217104; pyridoxal 5'-phosphate synthase / NAD(P)H-hydrate epimerase: 123202574, 123230214.
  D-Ribose 5-phosphate + D-Glyceraldehyde 3-phosphate + L-Glutamine => Pyridoxal phosphate. D-Ribose 5-phosphate + D-Glyceraldehyde 3-phosphate + L-Glutamine <=> Pyridoxal phosphate + L-Glutamate + 3 H2O + Orthophosphate (R10089, EC 4.3.3.6). Catalysed by pyridoxal 5'-phosphate synthase pdxS subunit: 123201890, 123210316, 123212215, 123219349, 123226604; pyridoxal 5'-phosphate synthase pdxT subunit: 123201592, 123226053.
  O-Phospho-4-hydroxy-L-threonine => 4-Hydroxy-L-threonine. O-Phospho-4-hydroxy-L-threonine + H2O <=> 4-Hydroxy-L-threonine + Orthophosphate (R05086, EC 4.2.3.1). Catalysed by threonine synthase: 123201059, 123211337, 123218012.
  Pyridoxine <=> Pyridoxal. Pyridoxine + NADP+ <=> Pyridoxal + NADPH + H+ (R01708, EC 1.1.1.65). Catalysed by pyridoxine 4-dehydrogenase: 123193042.
  Pyridoxal => Pyridoxal phosphate. ATP + Pyridoxal <=> ADP + Pyridoxal phosphate (R00174, EC 2.7.1.35). Catalysed by pyridoxine kinase: 123198180, 123225492.
  Pyridoxal phosphate => Pyridoxal. Pyridoxal phosphate + H2O <=> Pyridoxal + Orthophosphate (R00173, EC 3.1.3.74). Catalysed by pyridoxal phosphate phosphatase PHOSPHO2: 123194095, 123205808, 123205831, 123210516, 123218588, 123219544.
  Pyridoxine <=> Pyridoxal. Pyridoxine + Oxygen <=> Pyridoxal + Hydrogen peroxide (R01711, EC 1.4.3.5). Catalysed by pyridoxamine 5'-phosphate oxidase: 123216792, 123217104; pyridoxal 5'-phosphate synthase / NAD(P)H-hydrate epimerase: 123202574, 123230214.
  Pyridoxine => Pyridoxine phosphate. ATP + Pyridoxine <=> ADP + Pyridoxine phosphate (R01909, EC 2.7.1.35). Catalysed by pyridoxine kinase: 123198180, 123225492.
  Pyridoxine phosphate => Pyridoxine. Pyridoxine + Orthophosphate <=> Pyridoxine phosphate + H2O (R01911, EC 3.1.3.74). Catalysed by pyridoxal phosphate phosphatase PHOSPHO2: 123194095, 123205808, 123205831, 123210516, 123218588, 123219544.
  Pyridoxamine phosphate => Pyridoxal phosphate. Pyridoxamine phosphate + H2O + Oxygen <=> Pyridoxal phosphate + Ammonia + Hydrogen peroxide (R00277, EC 1.4.3.5). Catalysed by pyridoxamine 5'-phosphate oxidase: 123216792, 123217104; pyridoxal 5'-phosphate synthase / NAD(P)H-hydrate epimerase: 123202574, 123230214.
  Pyridoxamine <=> Pyridoxal. Pyridoxamine + H2O + Oxygen <=> Pyridoxal + Ammonia + Hydrogen peroxide (R01710, EC 1.4.3.5). Catalysed by pyridoxamine 5'-phosphate oxidase: 123216792, 123217104; pyridoxal 5'-phosphate synthase / NAD(P)H-hydrate epimerase: 123202574, 123230214.
  Pyridoxamine => Pyridoxamine phosphate. ATP + Pyridoxamine <=> ADP + Pyridoxamine phosphate (R02493, EC 2.7.1.35). Catalysed by pyridoxine kinase: 123198180, 123225492.
  Pyridoxamine phosphate => Pyridoxamine. Pyridoxamine + Orthophosphate <=> Pyridoxamine phosphate + H2O (R02494, EC 3.1.3.74). Catalysed by pyridoxal phosphate phosphatase PHOSPHO2: 123194095, 123205808, 123205831, 123210516, 123218588, 123219544.

This pathway is Vitamin B6 metabolism - Mangifera indica (mango).
KEGG pathway minc00750
Class: Metabolism > Metabolism of cofactors and vitamins

## Modules complete in this genome
  Pyridoxal phosphate biosynthesis, R5P + glyceraldehyde-3P + glutamine => pyridoxal-P (M00916)
